MapMan bin: Protein homeostasis > ubiquitin-proteasome system > N-degron pathways > Ac/N-degron pathway
Species: Musa acuminata
Database: MapMan bin assignment (PLAZA 5.0)
Identifier: 19.2.1.1
Parent bin: Protein homeostasis > ubiquitin-proteasome system > N-degron pathways
Child terms with annotated genes: Protein homeostasis > ubiquitin-proteasome system > N-degron pathways > Ac/N-degron pathway > Doa10 E3 ubiquitin ligase complex (6)

Protein homeostasis > ubiquitin-proteasome system > N-degron pathways > Ac/N-degron pathway > Doa10 E3 ubiquitin ligase complex (6):
Ma08_g10380 Ma01_g20000 Ma10_g23070 Ma11_g04830 Ma05_g04810 Ma03_g12820
